L-leucine degradation in Sporormia fimetaria CBS 119925

Class: Amino-acid degradation. Proteins placed by automatic annotation (unreviewed entries).

Sub-pathway: (S)-3-hydroxy-3-methylglutaryl-CoA from 3-isovaleryl-CoA
Step 2 of 3: methylcrotonoyl-CoA carboxylase (EC 6.4.1.4). Genes: M011DRAFT_471455 (A0A6A6UYE2)
  3-methylbut-2-enoyl-CoA + hydrogencarbonate + ATP = 3-methyl-(2E)-glutaconyl-CoA + ADP + phosphate + H(+) [RHEA:13589]

Not placed at a step:
Member: propionyl-CoA carboxylase (EC 6.4.1.3). Genes: M011DRAFT_413670 (A0A6A6UWN6)
  butanoyl-CoA + hydrogencarbonate + ATP = (2S)-ethylmalonyl-CoA + ADP + phosphate + H(+) [RHEA:59520]
  propanoyl-CoA + hydrogencarbonate + ATP = (S)-methylmalonyl-CoA + ADP + phosphate + H(+) [RHEA:23720]
